NAD(+) biosynthesis in Vineibacter terrae

Class: Cofactor biosynthesis. Proteins placed by automatic annotation (unreviewed entries).

Sub-pathway: iminoaspartate from L-aspartate (dehydrogenase route)
Step 1 of 1: aspartate dehydrogenase (EC 1.4.1.21). Genes: nadX (FHP25_40295, A0A5C8P6L0)
  L-aspartate + NADP(+) + H2O = oxaloacetate + NH4(+) + NADPH + H(+) [RHEA:11784]
  L-aspartate + NAD(+) + H2O = oxaloacetate + NH4(+) + NADH + H(+) [RHEA:11788]
Step 1 of 1: aspartate dehydrogenase (EC 1.4.1.21). Genes: nadX (FHP25_39050, A0A5C8P8T5)
  L-aspartate + NAD(+) + H2O = oxaloacetate + NH4(+) + NADH + H(+) [RHEA:11788]
  L-aspartate + NADP(+) + H2O = oxaloacetate + NH4(+) + NADPH + H(+) [RHEA:11784]

Sub-pathway: iminoaspartate from L-aspartate (oxidase route)
Step 1 of 1: L-aspartate oxidase (EC 1.4.3.16). Genes: FHP25_30640 (A0A5C8PD79)
  L-aspartate + O2 = iminosuccinate + H2O2 [RHEA:25876]

Sub-pathway: quinolinate from L-kynurenine
Step 2 of 3: kynureninase (EC 3.7.1.3). Genes: kynU (FHP25_10740, A0A5C8PNZ4)
  3-hydroxy-L-kynurenine + H2O = 3-hydroxyanthranilate + L-alanine + H(+) [RHEA:25143]
  L-kynurenine + H2O = anthranilate + L-alanine + H(+) [RHEA:16813]

Sub-pathway: quinolinate from iminoaspartate
Step 1 of 1: quinolinate synthase (EC 2.5.1.72). Genes: nadA (FHP25_30635, A0A5C8PBZ8)
  iminosuccinate + dihydroxyacetone phosphate = quinolinate + phosphate + 2 H2O + H(+) [RHEA:25888]

Sub-pathway: nicotinate D-ribonucleotide from quinolinate
Step 1 of 1: nicotinate-nucleotide diphosphorylase (carboxylating) (EC 2.4.2.19). Genes: FHP25_30645 (A0A5C8PD94)
  nicotinate beta-D-ribonucleotide + CO2 + diphosphate = quinolinate + 5-phospho-alpha-D-ribose 1-diphosphate + 2 H(+) [RHEA:12733]

Sub-pathway: deamido-NAD(+) from nicotinate D-ribonucleotide
Step 1 of 1: nicotinate-nucleotide adenylyltransferase (EC 2.7.7.18). Genes: nadD (FHP25_08455, A0A5C8PSL1)
  nicotinate beta-D-ribonucleotide + ATP + H(+) = deamido-NAD(+) + diphosphate [RHEA:22860]

Sub-pathway: NAD(+) from deamido-NAD(+) (L-Gln route)
Step 1 of 1: NAD(+) synthase (glutamine-hydrolyzing) (EC 6.3.5.1). Genes: nadE (FHP25_38060, A0A5C8P824)
  deamido-NAD(+) + L-glutamine + ATP + H2O = L-glutamate + AMP + diphosphate + NAD(+) + H(+) [RHEA:24384]
